One subsystem of EMBL GEMs Streptomyces pristinaespiralis HCCB 10218, a genome-scale metabolic model of Streptomyces pristinaespiralis HCCB 10218: 4 reactions and 4 genes.
The model file names no subsystems; reactions are grouped by the subsystem or pathway that their identifiers have in BiGG, VMH, KEGG or MetaCyc, so a group may be only a fragment of its pathway.

- ATP + Coenzyme A + Hexadecanoate (n-C16:0) => AMP + Palmitoyl-CoA (n-C16:0CoA) + Diphosphate in the cytosol. Fatty acid  CoA ligase  hexadecanoate (EC 6.2.1.3), encoded by H3L99_RS32945 or H3L99_RS29070 or H3L99_RS15675 or H3L99_RS11995.
- ATP + Coenzyme A + Hexadecenoate (n-C16:1) => AMP + Hexadecenoyl-CoA (n-C16:1CoA) + Diphosphate in the cytosol. Fatty acid  CoA ligase  hexadecenoate, encoded by H3L99_RS32945 or H3L99_RS29070.
- ATP + Coenzyme A + Octadecanoate (n-C18:0) => AMP + Diphosphate + Stearoyl-CoA (n-C18:0CoA) in the cytosol. Fatty acid  CoA ligase  octadecanoate (EC 6.2.1.3), encoded by H3L99_RS15675.
- ATP + Coenzyme A + Octadecenoate (n-C18:1) => AMP + Octadecenoyl-CoA (n-C18:1CoA) + Diphosphate in the cytosol. Fatty acid  CoA ligase  octadecenoate, encoded by H3L99_RS32945 or H3L99_RS29070.

Genes: H3L99_RS32945, H3L99_RS29070, H3L99_RS15675, H3L99_RS11995

Subsystem: Fatty acid activation